3-phenylpropanoate degradation in Mycobacterium innocens

Class: Aromatic compound metabolism. Proteins placed by automatic annotation (unreviewed entries).

Member: 3-carboxyethylcatechol 2,3-dioxygenase (EC 1.13.11.16). Genes: mhpB (LAUMK13_04532, A0A498QFS5)
  (2E)-3-(2,3-dihydroxyphenyl)prop-2-enoate + O2 = (2Z,4E,7E)-2-hydroxy-6-oxonona-2,4,7-trienedioate + H(+) [RHEA:25054]
  3-(2,3-dihydroxyphenyl)propanoate + O2 = (2Z,4E)-2-hydroxy-6-oxonona-2,4-dienedioate + H(+) [RHEA:23840]
Member: 3-(3-hydroxy-phenyl)propanoic acid hydroxylase (EC 1.14.13.127). Genes: mhpA_3 (LAUMK13_04533, A0A498QF48)
  (2E)-3-(3-hydroxyphenyl)prop-2-enoate + NADH + O2 + H(+) = (2E)-3-(2,3-dihydroxyphenyl)prop-2-enoate + NAD(+) + H2O [RHEA:27846]
  3-(3-hydroxyphenyl)propanoate + NADH + O2 + H(+) = 3-(2,3-dihydroxyphenyl)propanoate + NAD(+) + H2O [RHEA:24785]
